AMP biosynthesis via salvage pathway in Spirosoma radiotolerans

Class: Purine metabolism. Proteins placed by automatic annotation (unreviewed entries).

Sub-pathway: AMP from ADP
Step 1 of 1: adenylate kinase (EC 2.7.4.3). Genes: adk (SD10_28135, A0A0E4A118)
  AMP + ATP = 2 ADP [RHEA:12973]
